Clusters of the STRING functional association network
Organism: Campylobacter hepaticus

Mixed, incl. Lipopolysaccharide transport, and RDD family: OCC26991.1, lptD, OCC27023.1, OCC27057.1, lptB, OCC26938.1, OCC26533.1, OCC26306.1, OCC26109.1, OCC25771.1, OCC25780.1, OCC26643.1
Mixed, incl. RDD family, and Establishment of competence for transformation: OCC27057.1, OCC26938.1, OCC26109.1, OCC25780.1, OCC26643.1
Mixed, incl. TrkA-C domain, and Peptidase M41-like: OCC26402.1, OCC25744.1, OCC25746.1, mtaB, OCC25748.1
Mixed, incl. Lipopolysaccharide core region metabolic process, and DNA methylation on adenine: OCC26963.1, OCC26964.1, OCC26967.1, OCC26969.1, OCC26970.1, OCC26253.1, OCC25774.1
Mixed, incl. Benzoate degradation, and Peroxiredoxin, AhpC-type: OCC26404.1, OCC26405.1, queH, OCC26410.1, mreC
Mixed, incl. Efflux transmembrane transporter activity, and RND efflux pump, membrane fusion protein: OCC26910.1, OCC26480.1, OCC26481.1, OCC26482.1, OCC26483.1, OCC26104.1, OCC26105.1, OCC26106.1, OCC26108.1, OCC26111.1, OCC26112.1, OCC26113.1, OCC26115.1, OCC26116.1
Mixed, incl. Sigma-54 interaction domain, ATP-binding site 2, and Sigma factor: OCC26910.1, OCC26108.1, OCC26111.1, OCC26112.1, OCC26113.1, OCC26115.1
Efflux transmembrane transporter activity, and RND efflux pump, membrane fusion protein: OCC26480.1, OCC26481.1, OCC26482.1, OCC26483.1, OCC26104.1, OCC26105.1, OCC26106.1
Mixed, incl. C4-dicarboxylate transport, and Enzyme regulator activity: OCC26153.1, OCC26154.1, OCC26155.1, lpoB, OCC25981.1
Flagellar assembly, and Taxis: OCC26971.1, OCC26972.1, fliR, flgH, OCC26924.1, flgG, OCC26416.1, OCC26417.1, OCC26418.1, fliF, fliG, fliH, OCC26452.1, flhB, motB, motA, fliN, OCC26468.1, flgA, fliP, flhA, flgL, OCC26128.1, flgD, OCC26130.1, mnmA, OCC26133.1, fliY, fliM, OCC26136.1, OCC26137.1, OCC26138.1, flhF, OCC26142.1, sppA, fliI, OCC26029.1, dapD, OCC25962.1, OCC25964.1, OCC25987.1, flgE, OCC25822.1, OCC25833.1, fliL, OCC26815.1, fliS, fliD, OCC26726.1, flgB, flgC, fliE, OCC26679.1, OCC26680.1, fliQ, OCC26597.1, OCC26598.1, flgI, OCC26549.1, flgK
Flagellar assembly, and Bacterial chemotaxis: OCC26971.1, OCC26972.1, fliR, flgH, OCC26924.1, flgG, OCC26416.1, OCC26417.1, OCC26418.1, fliF, fliG, fliH, flhB, motB, motA, fliN, OCC26468.1, flgA, fliP, flhA, flgL, OCC26128.1, flgD, OCC26130.1, mnmA, OCC26133.1, fliY, fliM, OCC26136.1, OCC26137.1, OCC26138.1, flhF, OCC26142.1, sppA, fliI, OCC26029.1, OCC25987.1, flgE, OCC25822.1, OCC25833.1, fliL, OCC26815.1, fliS, fliD, OCC26726.1, flgB, flgC, fliE, fliQ, OCC26597.1, OCC26598.1, flgI, OCC26549.1, flgK
Flagellar assembly, and Bacterial chemotaxis: OCC26971.1, OCC26972.1, fliR, flgH, OCC26924.1, flgG, OCC26416.1, OCC26417.1, OCC26418.1, fliF, fliG, fliH, flhB, motB, motA, fliN, OCC26468.1, flgA, fliP, flhA, flgL, OCC26128.1, flgD, OCC26130.1, fliY, fliM, fliI, OCC26029.1, flgE, OCC25822.1, OCC25833.1, fliL, OCC26815.1, fliS, fliD, OCC26726.1, flgB, flgC, fliE, fliQ, OCC26597.1, OCC26598.1, flgI, OCC26549.1, flgK
Flagellar assembly: OCC26971.1, OCC26972.1, fliR, flgH, OCC26924.1, flgG, fliF, fliG, fliH, flhB, motB, motA, fliN, OCC26468.1, flgA, fliP, flhA, flgL, OCC26128.1, flgD, OCC26130.1, fliY, fliM, fliI, flgE, OCC25833.1, fliL, fliS, fliD, OCC26726.1, flgB, flgC, fliE, fliQ, flgI, OCC26549.1, flgK
Flagellar assembly: fliR, flgH, OCC26924.1, flgG, fliF, fliG, fliH, flhB, motB, motA, fliN, OCC26468.1, flgA, fliP, flhA, OCC26128.1, flgD, fliY, fliM, fliI, flgE, OCC25833.1, fliL, flgB, flgC, fliE, fliQ, flgI, OCC26549.1
Bacterial-type flagellum basal body, and Bacterial flagellum biogenesis: fliR, flgH, OCC26924.1, flgG, fliF, fliG, fliH, flhB, fliN, OCC26468.1, flgA, fliP, flhA, flgD, fliY, fliM, fliI, flgE, fliL, flgB, flgC, fliE, fliQ, flgI
Bacterial-type flagellum basal body, and Bacterial flagellum biogenesis: fliF, fliG, fliH, flgA, flgD, flgE, fliL, flgB, flgC, fliE
Bacterial-type flagellum basal body, rod, and Cytoskeletal motor activity: flgD, flgE, flgB, flgC, fliE
Bacterial flagellum protein export, and Protein secretion by the type III secretion system: fliR, flhB, fliP, flhA, fliI, fliQ
Bacterial-type flagellum hook, and Flagellin: flgL, fliS, fliD, OCC26726.1, flgK
CheW-like domain, and Molecular transducer activity: OCC26416.1, OCC26417.1, OCC26418.1, OCC25822.1, OCC26597.1
Mixed, incl. Sigma-70, region 4, and Flagellum site-determining protein YlxH/ Fe-S cluster assembling factor NBP35: OCC26133.1, OCC26136.1, OCC26137.1, OCC26138.1, flhF
Mixed, incl. Protein localization, and Vitamin transport: OCC27082.1, OCC26279.1, fmt, OCC26162.1, OCC26163.1, OCC26164.1, OCC26172.1, OCC26173.1, OCC26174.1, tolB, pal, OCC26177.1, OCC26178.1, OCC26180.1, OCC26244.1, recO, ybeY, bamA, bamD, hugZ, OCC25970.1, OCC25971.1, OCC25972.1, OCC25973.1, OCC25982.1, OCC25983.1, exbB, exbD, OCC25986.1, lolA, OCC25793.1, fldA
Mixed, incl. Protein localization, and PP-loop family: OCC27082.1, OCC26279.1, fmt, OCC26162.1, OCC26163.1, OCC26164.1, OCC26172.1, OCC26173.1, OCC26174.1, tolB, pal, OCC26177.1, OCC26178.1, OCC26180.1, OCC26244.1, recO, ybeY, bamA, bamD, lolA, OCC25793.1
Mixed, incl. Cell division, and Protein refolding: fmt, OCC26162.1, OCC26163.1, OCC26164.1, OCC26172.1, OCC26173.1, OCC26174.1, tolB, pal, OCC26177.1, OCC26178.1, OCC26244.1, recO, ybeY
Mixed, incl. Protein import, and Outer membrane protein, bacterial: OCC26172.1, OCC26173.1, OCC26174.1, tolB, pal, OCC26177.1
L28p-like, and Zinc-binding ribosomal protein: rpmF, rplU, rpmA, rpmE, rpmB, rpmG
Lipoprotein localization, and Protein insertion into membrane: OCC27082.1, bamA, bamD, lolA, OCC25793.1
Mixed, incl. Vitamin transport, and ABC transporter, BtuC-like: hugZ, OCC25970.1, OCC25971.1, OCC25972.1, OCC25973.1, OCC25982.1, OCC25983.1, exbB, exbD, OCC25986.1, fldA
Vitamin transport, and ABC transporter, BtuC-like: hugZ, OCC25970.1, OCC25971.1, OCC25972.1, OCC25973.1
Mixed, incl. Biopolymer transport protein ExbD/TolR, and Putative beta-lactamase-inhibitor-like, PepSY-like: OCC25982.1, OCC25983.1, exbB, exbD, OCC25986.1
Mixed, incl. Endonuclease, and Peptidyl-prolyl cis-trans isomerase, PpiC-type: OCC26842.1, OCC26843.1, OCC26844.1, OCC26845.1, nth, OCC26847.1, OCC26849.1, OCC26850.1, OCC26851.1, OCC26542.1
Mixed, incl. Endonuclease III, iron-sulphur binding site, and Extracellular region: OCC26842.1, OCC26843.1, OCC26844.1, OCC26845.1, nth
Mixed, incl. Heme, and Bacterial secretion system: OCC27114.1, OCC27008.1, OCC26914.1, A2J15_01635, ccoG, tpx, napA, napG, napH, OCC26272.1, OCC26273.1, napD, OCC26275.1, OCC26276.1, OCC26277.1, OCC26305.1, OCC25869.1, OCC25886.1, gltS, OCC25828.1, yedF-2, OCC25830.1, OCC25832.1, OCC25834.1, OCC25836.1, OCC25837.1, OCC25838.1, ccoN, ccoO, OCC25841.1, OCC25842.1, OCC25843.1, OCC25844.1, OCC25845.1, OCC25846.1, OCC25847.1, OCC25850.1, OCC25853.1, mshL, OCC25856.1, OCC25858.1, OCC25857.1, A2J15_07500
Mixed, incl. Bacterial secretion system, and PD-(D/E)XK endonuclease-like domain superfamily: OCC27114.1, OCC26914.1, ccoG, OCC26305.1, OCC25869.1, gltS, OCC25828.1, yedF-2, OCC25830.1, OCC25832.1, OCC25834.1, OCC25836.1, OCC25837.1, OCC25838.1, ccoN, ccoO, OCC25841.1, OCC25842.1, OCC25843.1, OCC25844.1, OCC25845.1, OCC25846.1, OCC25847.1, OCC25850.1, OCC25853.1, mshL, OCC25856.1, OCC25858.1, OCC25857.1
Mixed, incl. PD-(D/E)XK endonuclease-like domain superfamily, and Respiratory chain: ccoG, OCC25832.1, OCC25834.1, OCC25836.1, OCC25837.1, OCC25838.1, ccoN, ccoO, OCC25841.1, OCC25842.1, OCC25843.1, OCC25844.1, OCC25845.1, OCC25846.1, OCC25847.1
Mixed, incl. PD-(D/E)XK endonuclease-like domain superfamily, and Respiratory chain: ccoG, ccoN, ccoO, OCC25841.1, OCC25842.1, OCC25843.1, OCC25844.1, OCC25845.1, OCC25846.1, OCC25847.1
Respiratory chain, and 4Fe-4S binding domain: ccoG, ccoN, ccoO, OCC25841.1, OCC25842.1
Mixed, incl. Cytochrome C biogenesis protein transmembrane region , and Signal transduction histidine kinase-related protein, C-terminal: OCC25832.1, OCC25834.1, OCC25836.1, OCC25837.1, OCC25838.1
Bacterial secretion system, and Aspartic-type peptidase activity: OCC26305.1, OCC25853.1, mshL, OCC25856.1, OCC25858.1, OCC25857.1
Mixed, incl. Nitrogen metabolism, and 4Fe-4S ferredoxin, iron-sulphur binding, conserved site: OCC27008.1, A2J15_01635, tpx, napA, napG, napH, OCC26272.1, OCC26273.1, napD, OCC26275.1, OCC26276.1, OCC26277.1, A2J15_07500
